EMBL GEMs Chloroflexus aggregans DSM 9485: Alanine and Aspartate Metabolism
Organism: Chloroflexus aggregans DSM 9485
8 reactions and 13 genes.
The model file names no subsystems; reactions are grouped by the subsystem or pathway that their identifiers have in BiGG, VMH, KEGG or MetaCyc, so a group may be only a fragment of its pathway.

reaction | equation | compartment | EC | gene rule | PMID
ALAR: Alanine racemase | L-Alanine ⇌ D-Alanine | cytosol | 5.1.1.1 | WP_015941249.1 | -
ALATA_L: L-alanine transaminase | 2-Oxoglutarate + L-Alanine ⇌ L-Glutamate + Pyruvate | cytosol | 2.6.1.2 | WP_015941291.1 or WP_015941816.1 | -
ASPTA: Aspartate transaminase | 2-Oxoglutarate + L-Aspartate ⇌ L-Glutamate + Oxaloacetate | cytosol | 2.6.1.1 | WP_012615322.1 or WP_012616666.1 or WP_015941749.1 or WP_015941816.1 | -
ASADi: Aspartate semialdehyde dehydrogenase  irreversible | 4-Phospho-L-aspartate + H+ + NADPH → L-Aspartate 4-semialdehyde + NADP+ + Phosphate | cytosol | 1.2.1.11 | WP_012615465.1 | -
ASNN: L-asparaginase | L-Asparagine + H2O → L-Aspartate + Ammonium | cytosol | 3.5.1.38 | WP_012615482.1 or WP_012616159.1 | -
ASNS1: Asparagine synthase (glutamine-hydrolysing) | L-Aspartate + ATP + L-Glutamine + H2O → AMP + L-Asparagine + L-Glutamate + H+ + Diphosphate | cytosol | 6.3.5.4 | WP_015940716.1 or WP_015942117.1 | -
ASPO1: L-aspartate oxidase | L-Aspartate + H2O + O2 → Hydrogen peroxide + Ammonium + Oxaloacetate | cytosol | 1.4.3.2 | WP_015940532.1 | -
ASPT: L-aspartase | L-Aspartate → Fumarate + Ammonium | cytosol | 4.3.1.1 | WP_085953514.1 | -

Genes: WP_015941249.1, WP_015941291.1, WP_015941816.1, WP_012615465.1, WP_012615482.1, WP_012616159.1, WP_015940716.1, WP_015942117.1, WP_015940532.1, WP_085953514.1, WP_012615322.1, WP_012616666.1, WP_015941749.1